MapMan bin: Nutrient uptake > sulfur assimilation > sulfate assimilation > ATP sulfurylase (APS)
Species: Lolium perenne
Database: MapMan bin assignment (PLAZA 5.0)
Identifier: 25.2.1.1
Parent bin: Nutrient uptake > sulfur assimilation > sulfate assimilation

Genes assigned to this bin (2):
- V3.Lp_chr2_0G1940
- V3.Lp_chr4_0G5650
